Organism: Oryza sativa ssp. japonica
Source: MapMan bin assignment (PLAZA 5.0)

Genes assigned to this bin (1):
- LOC4324261 (histidine biosynthesis bifunctional protein hisIE, chloroplastic)

MapMan bin: Amino acid metabolism > biosynthesis > glutamate family > histidine > bifunctional phosphoribosyl-ATP diphosphatase and phosphoribosyl-AMP cyclohydrolase
Identifier: 4.1.1.2.3
Parent bin: Amino acid metabolism > biosynthesis > glutamate family > histidine
